Protein modification > lipidation > glycophosphatidylinositol (GPI) anchor addition > GPI pre-assembly > GPI N-acetylglucosamine transferase complex > component PIG-Q
Lactuca sativa, MapMan bin assignment (PLAZA 5.0)

Identifier: 18.3.4.1.1.5
Parent bin: Protein modification > lipidation > glycophosphatidylinositol (GPI) anchor addition > GPI pre-assembly > GPI N-acetylglucosamine transferase complex

Genes assigned to this bin (1):
- Lsat_1_v5_gn_3_23040
